Organism: Helicobacter ailurogastricus. Proteins placed by automatic annotation (unreviewed entries).

Sub-pathway: protoheme from protoporphyrin-IX
Step 1 of 1: protoporphyrin ferrochelatase (EC 4.98.1.1); coproporphyrin ferrochelatase (EC 4.99.1.9). Genes: hemH (HAL011_10450, A0A0K2XF24)
  heme b + 2 H(+) = protoporphyrin IX + Fe(2+) [RHEA:22584]
  Fe-coproporphyrin III + 2 H(+) = coproporphyrin III + Fe(2+) [RHEA:49572]

Pathway: protoheme biosynthesis (porphyrin-containing compound metabolism) in Helicobacter ailurogastricus.
